Menaquinone biosynthesis in Paragemmobacter straminiformis

Class: Quinol/quinone metabolism. Proteins placed by automatic annotation (unreviewed entries).

Sub-pathway: menaquinol from 1,4-dihydroxy-2-naphthoate
Step 2 of 2: demethylmenaquinone methyltransferase (EC 2.1.1.163); 2-methoxy-6-polyprenyl-1,4-benzoquinol methylase (EC 2.1.1.201). Genes: ubiE (H7F16_11315, A0A842I902)
  a 2-demethylmenaquinol + S-adenosyl-L-methionine = a menaquinol + S-adenosyl-L-homocysteine + H(+) [RHEA:42640]
  a 2-methoxy-6-(all-trans-polyprenyl)benzene-1,4-diol + S-adenosyl-L-methionine = a 5-methoxy-2-methyl-3-(all-trans-polyprenyl)benzene-1,4-diol + S-adenosyl-L-homocysteine + H(+) [RHEA:28286]
